# Other glycan degradation - Cottoperca gobio
KEGG pathway cgob00511
Organism: Cottoperca gobio (Eukaryotes > Animals > Fishes > other Teleostei)
Projected from a reference pathway through KEGG orthologs, so not all of it need apply to this organism.
Class: Metabolism > Glycan biosynthesis and metabolism

[Genes]
* neu1 (115015463): sialidase-1 [K01186; EC 3.2.1.18]
* man2c1 (115009983): alpha-mannosidase 2C1 [K01191; EC 3.2.1.24]
* manba (115026962): beta-mannosidase [K01192; EC 3.2.1.25]
* gba1 (115021546): lysosomal acid glucosylceramidase [K01201; EC 3.2.1.45]
* fuca2 (115006114): plasma alpha-L-fucosidase isoform X1 [K01206; EC 3.2.1.51]
* 115015560: tissue alpha-L-fucosidase-like [K01206; EC 3.2.1.51]
* 115016024: tissue alpha-L-fucosidase-like [K01206; EC 3.2.1.51]
* 115016109: tissue alpha-L-fucosidase-like [K01206; EC 3.2.1.51]
* 115016161: tissue alpha-L-fucosidase-like [K01206; EC 3.2.1.51]
* engase (115012314): cytosolic endo-beta-N-acetylglucosaminidase [K01227; EC 3.2.1.96]
* aga (115014308): N(4)-(beta-N-acetylglucosaminyl)-L-asparaginase [K01444; EC 3.5.1.26]
* glb1 (115015520): beta-galactosidase [K12309; EC 3.2.1.23]
* man2b1 (115005506): lysosomal alpha-mannosidase [K12311; EC 3.2.1.24]
* 115023490: LOW QUALITY PROTEIN: epididymis-specific alpha-mannosidase-like [K12312; EC 3.2.1.24]
* 115010583: sialidase-3-like [K12357; EC 3.2.1.18]
* neu4 (115017660): sialidase-4-like [K12357; EC 3.2.1.18]
* neu3.1 (115019027): sialidase-3 [K12357; EC 3.2.1.18]
* hexa (115010050): beta-hexosaminidase subunit alpha isoform X1 [K12373; EC 3.2.1.52]
* hexb (115016639): beta-hexosaminidase subunit beta isoform X1 [K12373; EC 3.2.1.52]
* hexd (115024272): hexosaminidase D [K14459; EC 3.2.1.52]
* gba2 (115023933): LOW QUALITY PROTEIN: non-lysosomal glucosylceramidase [K17108; EC 3.2.1.45]
